5-phospho-alpha-D-ribose 1-diphosphate biosynthesis in Planococcus koreensis

Class: Metabolic intermediate biosynthesis. Proteins placed by automatic annotation (unreviewed entries).

Sub-pathway: 5-phospho-alpha-D-ribose 1-diphosphate from D-ribose 5-phosphate (route I)
Step 1 of 1: ribose-phosphate diphosphokinase (EC 2.7.6.1). Genes: prs (HNQ44_003381, A0A7W8CV65), prs (HNQ44_001661, A0A7W8FSQ6)
  D-ribose 5-phosphate + ATP = 5-phospho-alpha-D-ribose 1-diphosphate + AMP + H(+) [RHEA:15609]

Not placed at a step:
Member: phosphopentomutase (EC 5.4.2.7). Genes: deoB (HNQ44_000147, A0A7W8CNK0)
  2-deoxy-alpha-D-ribose 1-phosphate = 2-deoxy-D-ribose 5-phosphate [RHEA:27658]
  alpha-D-ribose 1-phosphate = D-ribose 5-phosphate [RHEA:18793]
